Valine, leucine and isoleucine biosynthesis - Scyliorhinus canicula (smaller spotted catshark)
KEGG pathway scau00290
Organism: Scyliorhinus canicula (smaller spotted catshark) (Eukaryotes > Animals > other Vertebrates > Cartilaginous fishes)
Derived from the reference map by orthology, which does not show that the pathway is active here.
Class: Metabolism > Amino acid metabolism

[Reactions]
* 3-Methyl-2-oxobutanoic acid => L-Valine. L-Valine + 2-Oxoglutarate <=> 3-Methyl-2-oxobutanoic acid + L-Glutamate (R01214, EC 2.6.1.42). Catalysed by branched-chain amino acid aminotransferase: bcat2 (119956303), bcat1 (119973266).
* (S)-3-Methyl-2-oxopentanoic acid => L-Isoleucine. L-Isoleucine + 2-Oxoglutarate <=> (S)-3-Methyl-2-oxopentanoic acid + L-Glutamate (R02199, EC 2.6.1.42). Catalysed by branched-chain amino acid aminotransferase: bcat2, bcat1.
* L-Threonine => 2-Oxobutanoate. L-Threonine <=> 2-Oxobutanoate + Ammonia (R00996, EC 4.3.1.19). Catalysed by threonine dehydratase: 119956084; L-serine/L-threonine ammonia-lyase: sdsl (119962698).
* L-Leucine <=> 4-Methyl-2-oxopentanoate. L-Leucine + 2-Oxoglutarate <=> 4-Methyl-2-oxopentanoate + L-Glutamate (R01090, EC 2.6.1.42). Catalysed by branched-chain amino acid aminotransferase: bcat2, bcat1.
